Pathway: Phosphonate and phosphinate metabolism - Desulfolutivibrio sulfodismutans
KEGG pathway dsd00440
Organism: Desulfolutivibrio sulfodismutans (Prokaryotes > Bacteria > Thermodesulfobacteriota > Desulfolutivibrio)
Genes are placed on KEGG's reference pathway by orthology. The organism may not use every step.
Class: Metabolism > Metabolism of other amino acids

[Reactions]
Phosphonoacetaldehyde => Acetaldehyde. Phosphonoacetaldehyde + H2O <=> Acetaldehyde + Orthophosphate (R00747, EC 3.11.1.1). Catalysed by phosphonoacetaldehyde hydrolase: GD606_08720.
2-Aminoethylphosphonate => Phosphonoacetaldehyde. 2-Aminoethylphosphonate + Pyruvate <=> Phosphonoacetaldehyde + L-Alanine (R04152, EC 2.6.1.37). Catalysed by 2-aminoethylphosphonate-pyruvate transaminase: phnW (GD606_08730).
(1R)-(2-Amino-1-hydroxyethyl)phosphonate => Phosphonoacetaldehyde. (1R)-(2-Amino-1-hydroxyethyl)phosphonate <=> Phosphonoacetaldehyde + Ammonia (R13195, EC 4.3.1.33). Catalysed by (R)-1-hydroxy-2-aminoethylphosphonate ammonia-lyase: GD606_08725.
